Nitrogen metabolism - Streptomyces griseochromogenes
KEGG pathway sgs00910
Organism: Streptomyces griseochromogenes (Prokaryotes > Bacteria > Actinomycetota > Streptomyces)
The steps and any description are KEGG's general ones. This genome's genes are matched to them by orthology.
Class: Metabolism > Energy metabolism

The biological process of the nitrogen cycle is a complex interplay among different microorganisms catalyzing different reactions, where nitrogen is found in various oxidation states ranging from +5 in nitrate to -3 in ammonia. The core nitrogen cycle involves four reduction pathways and two oxidation pathways. Nitrogen fixation is the process of reducing atmospheric molecular nitrogen to ammonia, a biologically useful reduced form incorporated into amino acids and other vital compounds. The ability of fixing atmospheric nitrogen by the nitrogenase enzyme complex is present in restricted prokaryotes (diazotrophs). The other reduction pathways are assimilatory nitrate reduction and dissimilatory nitrate reduction both for conversion to ammonia, and denitrification. Denitrification is a respiration in which nitrate or nitrite is reduced as a terminal electron acceptor under low oxygen or anoxic conditions, producing gaseous nitrogen compounds (N2, NO and N2O) to the atmosphere. The two oxidation pathways are nitrification and anaerobic ammonium oxidation (anammox). Nitrification is the oxidation of ammonia (NH3) with oxygen into nitrite followed by the oxidation of nitrite into nitrate. The first step is performed by ammonia-oxidizing microorganisms (e.g., Nitrosomonas and Nitrosococcus) and the second step by nitrite-oxidizing microorganisms (e.g., Nitrobacter). Anammox is a biochemical process of oxidizing ammonium (NH4+) into dinitrogen gas (N2) using nitrite as an electron acceptor. It occurs in the anammoxosome, a membrane bound compartment inside the cytoplasm, of anammox bacteria (e.g., Planctomycetes).

[Dissimilatory nitrate reduction, nitrate => ammonia (module M00530, complete in this genome)]
Step 1: Nitrate => Nitrite. Nitrite + Acceptor + H2O <=> Nitrate + Reduced acceptor (R00798, EC 1.7.99.-). Catalysed by assimilatory nitrate reductase electron transfer subunit: AVL59_39485; nitrate reductase / nitrite oxidoreductase, alpha subunit: AVL59_14105; nitrate reductase / nitrite oxidoreductase, beta subunit: AVL59_14100; assimilatory nitrate reductase catalytic subunit: AVL59_39435; nitrate reductase gamma subunit: AVL59_14090. Alternatively: Nitrate + Hydroquinone <=> Nitrite + Quinone + H2O (R09497, EC 1.7.5.1). Catalysed by nitrate reductase / nitrite oxidoreductase, alpha subunit: AVL59_14105; nitrate reductase / nitrite oxidoreductase, beta subunit: AVL59_14100; nitrate reductase gamma subunit: AVL59_14090.
Step 2: Nitrite => Ammonia. Ammonia + 3 NAD+ + 2 H2O <=> Nitrite + 3 NADH + 3 H+ (R00787, EC 1.7.1.15). Catalysed by nitrite reductase (NADH) large subunit: AVL59_39490; nitrite reductase (NADH) small subunit: AVL59_39495.

[Further reactions]
Ammonia => L-Glutamine. ATP + L-Glutamate + Ammonia <=> ADP + Orthophosphate + L-Glutamine (R00253, EC 6.3.1.2). Catalysed by glutamine synthetase: AVL59_13415, AVL59_34650, AVL59_38015, AVL59_38095, AVL59_38230.
L-Glutamate <=> Ammonia. L-Glutamate + NAD+ + H2O <=> 2-Oxoglutarate + Ammonia + NADH + H+ (R00243, EC 1.4.1.2, 1.4.1.3). Catalysed by glutamate dehydrogenase (NAD(P)+): AVL59_15235; glutamate dehydrogenase: AVL59_42725.
L-Glutamate <=> Ammonia. L-Glutamate + NADP+ + H2O <=> 2-Oxoglutarate + Ammonia + NADPH + H+ (R00248, EC 1.4.1.13, 1.4.1.3). Catalysed by glutamate dehydrogenase (NAD(P)+): AVL59_15235; glutamate synthase (NADPH) large chain: AVL59_37125; glutamate synthase (NADPH) small chain: gltD (AVL59_36770), gltD (AVL59_37120).
L-Glutamine => L-Glutamate. 2 L-Glutamate + NADP+ <=> L-Glutamine + 2-Oxoglutarate + NADPH + H+ (R00114, EC 1.4.1.13). Catalysed by glutamate synthase (NADPH) large chain: AVL59_37125; glutamate synthase (NADPH) small chain: gltD.
CO2 => HCO3-. HCO3- + H+ <=> CO2 + H2O (R10092, EC 4.2.1.1). Catalysed by carbonic anhydrase: AVL59_02355, AVL59_07375, AVL59_11810, AVL59_14515, AVL59_20600, AVL59_37460, AVL59_43165.
HCO3- + Cyanate => Carbamate. Cyanate + H+ + HCO3- <=> CO2 + Carbamate (R03546, EC 4.2.1.104). Catalysed by cyanate lyase: AVL59_20605.
2-Nitropropane => Nitrite. Ethylnitronate + Oxygen + Reduced FMN <=> Acetaldehyde + Nitrite + FMN + H2O (R00025, EC 1.13.12.16). Catalysed by nitronate monooxygenase: AVL59_40060, AVL59_44470.
Formamide => Ammonia + Formate. Formamide + H2O <=> Formate + Ammonia (R00524, EC 3.5.1.49). Catalysed by formamidase: AVL59_09380.

[Other genes on the map]
AVL59_42540: MFS transporter [K02575]

[Compounds on the reference map, across all species]
Oxygen; CO2; Ammonia; L-Glutamate; Formate; L-Glutamine; Nitrite; Carbamoyl phosphate; Hydroxylamine; Nitrate; HCO3-; Formamide; Nitric oxide; Nitrogen; Nitrile; Nitrous oxide; Cyanate; Carbamate; Hydrazine; Nitroalkane

[Modules complete in this genome]
Dissimilatory nitrate reduction, nitrate => ammonia (M00530)

[Related pathways]
Arginine biosynthesis; Alanine, aspartate and glutamate metabolism; Cyanoamino acid metabolism; Glyoxylate and dicarboxylate metabolism; Methane metabolism; Other carbon fixation pathways
